A KEGG organism pathway
Organism: Varroa jacobsoni (Eukaryotes > Animals > other Arthropods > Chelicerates)
The steps and any description are KEGG's general ones. This genome's genes are matched to them by orthology.

[Reaction sequence 1]
1) Pantothenate => D-4'-Phosphopantothenate. ATP + Pantothenate <=> ADP + D-4'-Phosphopantothenate (R03018, EC 2.7.1.33). Catalysed by type II pantothenate kinase: 111266200.
2) D-4'-Phosphopantothenate => (R)-4'-Phosphopantothenoyl-L-cysteine. ATP + D-4'-Phosphopantothenate + L-Cysteine <=> AMP + Diphosphate + (R)-4'-Phosphopantothenoyl-L-cysteine (R04230, EC 6.3.2.51). Catalysed by phosphopantothenate---cysteine ligase (ATP): Ppcs (111268829).
3) (R)-4'-Phosphopantothenoyl-L-cysteine => Pantetheine 4'-phosphate. (R)-4'-Phosphopantothenoyl-L-cysteine <=> Pantetheine 4'-phosphate + CO2 (R03269, EC 4.1.1.36). Catalysed by phosphopantothenoylcysteine decarboxylase: Ppcdc (111263324).
4) Pantetheine 4'-phosphate <=> Dephospho-CoA. ATP + Pantetheine 4'-phosphate <=> Diphosphate + Dephospho-CoA (R03035, EC 2.7.7.3). Catalysed by phosphopantetheine adenylyltransferase / dephospho-CoA kinase: 111269522.
5) Dephospho-CoA => CoA. ATP + Dephospho-CoA <=> ADP + CoA (R00130, EC 2.7.1.24). Catalysed by phosphopantetheine adenylyltransferase / dephospho-CoA kinase: 111269522.

[Reaction sequence 2]
1) Uracil <=> 5,6-Dihydrouracil. 5,6-Dihydrouracil + NADP+ <=> Uracil + NADPH + H+ (R00978, EC 1.3.1.2). Catalysed by dihydropyrimidine dehydrogenase (NADP+): su(r) (111262198).
2) 5,6-Dihydrouracil => 3-Ureidopropionate. 5,6-Dihydrouracil + H2O <=> 3-Ureidopropionate (R02269, EC 3.5.2.2). Catalysed by dihydropyrimidinase: CRMP (111258929).
3) 3-Ureidopropionate => beta-Alanine. 3-Ureidopropionate + H2O <=> beta-Alanine + CO2 + Ammonia (R00905, EC 3.5.1.6). Catalysed by beta-ureidopropionase: pyd3 (111271350).
4) New starting compound: Thymine => (R)-5,6-Dihydrothymine. (R)-5,6-Dihydrothymine + NADP+ <=> Thymine + NADPH + H+ (R01415, EC 1.3.1.2). Catalysed by dihydropyrimidine dehydrogenase (NADP+): su(r).
5) (R)-5,6-Dihydrothymine => (R)-3-Ureidoisobutyrate. (R)-5,6-Dihydrothymine + H2O <=> (R)-3-Ureidoisobutyrate (R03055, EC 3.5.2.2). Catalysed by dihydropyrimidinase: CRMP.
6) (R)-3-Ureidoisobutyrate => (R)-3-Amino-2-methylpropanoate. (R)-3-Ureidoisobutyrate + H2O <=> (R)-3-Amino-2-methylpropanoate + CO2 + Ammonia (R04666, EC 3.5.1.6). Catalysed by beta-ureidopropionase: pyd3.

[Further reactions]
- L-Valine <=> 3-Methyl-2-oxobutanoic acid. L-Valine + 2-Oxoglutarate <=> 3-Methyl-2-oxobutanoic acid + L-Glutamate (R01214, EC 2.6.1.42). Catalysed by branched-chain amino acid aminotransferase: 111270437, 111263902.
- 3-Aminopropanal => beta-Alanine. 3-Aminopropanal + NAD+ + H2O <=> beta-Alanine + NADH + H+ (R00904, EC 1.2.1.3). Catalysed by aldehyde dehydrogenase (NAD+): 111261316, 111272954, Aldh (111267446).
- CoA + Apo-[acyl-carrier protein] => Acyl-carrier protein + Adenosine 3',5'-bisphosphate. CoA + Apo-[acyl-carrier protein] <=> Adenosine 3',5'-bisphosphate + Acyl-carrier protein (R01625, EC 2.7.8.-). Catalysed by 4'-phosphopantetheinyl transferase: 111273888.
- Pantetheine => Pantetheine 4'-phosphate. ATP + Pantetheine <=> ADP + Pantetheine 4'-phosphate (R02971, EC 2.7.1.33). Catalysed by type II pantothenate kinase: 111266200.
- N-((R)-Pantothenoyl)-L-cysteine => (R)-4'-Phosphopantothenoyl-L-cysteine. ATP + N-((R)-Pantothenoyl)-L-cysteine <=> ADP + (R)-4'-Phosphopantothenoyl-L-cysteine (R04391, EC 2.7.1.33). Catalysed by type II pantothenate kinase: 111266200.

This pathway is Pantothenate and CoA biosynthesis - Varroa jacobsoni.
KEGG pathway vja00770
Class: Metabolism > Metabolism of cofactors and vitamins

[Modules complete in this genome]
- Pyrimidine degradation, uracil => beta-alanine, thymine => 3-aminoisobutanoate (M00046)
- Coenzyme A biosynthesis, pantothenate => CoA (M00120)
